A KEGG organism pathway
Organism: Mycolicibacterium rhodesiae (Prokaryotes > Bacteria > Actinomycetota > Mycolicibacterium)
Projected from a reference pathway through KEGG orthologs, so not all of it need apply to this organism.

Reaction sequence 1 (genes listed for only part of it)
1) Palmitoyl-CoA => trans-Hexadec-2-enoyl-CoA. Palmitoyl-CoA + FAD <=> trans-Hexadec-2-enoyl-CoA + FADH2 (R01279, EC 1.3.3.6, 1.3.8.7, 1.3.8.8). Catalysed by acyl-CoA oxidase: MycrhN_4360; acyl-CoA dehydrogenase: MycrhN_0227, MycrhN_0238, MycrhN_1509, MycrhN_1610, MycrhN_2452, MycrhN_3334, MycrhN_3962, MycrhN_3967, MycrhN_3972, MycrhN_4016, MycrhN_4251, MycrhN_4399, MycrhN_4413, MycrhN_5149, MycrhN_5485; long-chain-acyl-CoA dehydrogenase: MycrhN_3595, MycrhN_5153.
2) trans-Hexadec-2-enoyl-CoA <=> (S)-3-Hydroxyhexadecanoyl-CoA. (S)-3-Hydroxyhexadecanoyl-CoA <=> trans-Hexadec-2-enoyl-CoA + H2O (R04738, EC 4.2.1.17). Catalysed by enoyl-CoA hydratase: MycrhN_3506, MycrhN_4099, MycrhN_5293, MycrhN_5967; 3-hydroxyacyl-CoA dehydrogenase / enoyl-CoA hydratase / 3-hydroxybutyryl-CoA epimerase: MycrhN_2617.
3) (S)-3-Hydroxyhexadecanoyl-CoA <=> 3-Oxopalmitoyl-CoA. (S)-3-Hydroxyhexadecanoyl-CoA + NAD+ <=> 3-Oxopalmitoyl-CoA + NADH + H+ (R04737, EC 1.1.1.35). Catalysed by 3-hydroxyacyl-CoA dehydrogenase / enoyl-CoA hydratase / 3-hydroxybutyryl-CoA epimerase: MycrhN_2617.
4) 3-Oxopalmitoyl-CoA <=> Tetradecanoyl-CoA + Acetyl-CoA. Tetradecanoyl-CoA + Acetyl-CoA <=> CoA + 3-Oxopalmitoyl-CoA (R03991, EC 2.3.1.16). Catalysed by acetyl-CoA acyltransferase: MycrhN_6068, MycrhN_2269, MycrhN_2285, MycrhN_3371, MycrhN_3492, MycrhN_3593, MycrhN_3966, MycrhN_5420.
5) Tetradecanoyl-CoA => trans-Tetradec-2-enoyl-CoA. Tetradecanoyl-CoA + FAD <=> trans-Tetradec-2-enoyl-CoA + FADH2 (R03990, EC 1.3.3.6, 1.3.8.7, 1.3.8.8). Catalysed by acyl-CoA oxidase: MycrhN_4360; acyl-CoA dehydrogenase: MycrhN_0227, MycrhN_0238, MycrhN_1509, MycrhN_1610, MycrhN_2452, MycrhN_3334, MycrhN_3962, MycrhN_3967, MycrhN_3972, MycrhN_4016, MycrhN_4251, MycrhN_4399, MycrhN_4413, MycrhN_5149, MycrhN_5485; long-chain-acyl-CoA dehydrogenase: MycrhN_3595, MycrhN_5153.
6) trans-Tetradec-2-enoyl-CoA <=> (S)-3-Hydroxytetradecanoyl-CoA. (S)-3-Hydroxytetradecanoyl-CoA <=> trans-Tetradec-2-enoyl-CoA + H2O (R04740, EC 4.2.1.17). Catalysed by enoyl-CoA hydratase: MycrhN_3506, MycrhN_4099, MycrhN_5293, MycrhN_5967; 3-hydroxyacyl-CoA dehydrogenase / enoyl-CoA hydratase / 3-hydroxybutyryl-CoA epimerase: MycrhN_2617.
7) (S)-3-Hydroxytetradecanoyl-CoA <=> 3-Oxotetradecanoyl-CoA. (S)-3-Hydroxytetradecanoyl-CoA + NAD+ <=> 3-Oxotetradecanoyl-CoA + NADH (R04739, EC 1.1.1.35). Catalysed by 3-hydroxyacyl-CoA dehydrogenase / enoyl-CoA hydratase / 3-hydroxybutyryl-CoA epimerase: MycrhN_2617.
8) 3-Oxotetradecanoyl-CoA <=> Lauroyl-CoA + Acetyl-CoA. Lauroyl-CoA + Acetyl-CoA <=> CoA + 3-Oxotetradecanoyl-CoA (R03858, EC 2.3.1.16). Catalysed by acetyl-CoA acyltransferase: MycrhN_6068, MycrhN_2269, MycrhN_2285, MycrhN_3371, MycrhN_3492, MycrhN_3593, MycrhN_3966, MycrhN_5420.
9) Lauroyl-CoA => 2-trans-Dodecenoyl-CoA. Lauroyl-CoA + FAD <=> 2-trans-Dodecenoyl-CoA + FADH2 (R03857, EC 1.3.3.6, 1.3.8.7, 1.3.8.8). Catalysed by acyl-CoA oxidase: MycrhN_4360; acyl-CoA dehydrogenase: MycrhN_0227, MycrhN_0238, MycrhN_1509, MycrhN_1610, MycrhN_2452, MycrhN_3334, MycrhN_3962, MycrhN_3967, MycrhN_3972, MycrhN_4016, MycrhN_4251, MycrhN_4399, MycrhN_4413, MycrhN_5149, MycrhN_5485; long-chain-acyl-CoA dehydrogenase: MycrhN_3595, MycrhN_5153.
10) 2-trans-Dodecenoyl-CoA <=> (S)-3-Hydroxydodecanoyl-CoA. (S)-3-Hydroxydodecanoyl-CoA <=> 2-trans-Dodecenoyl-CoA + H2O (R04170, EC 4.2.1.17). Catalysed by enoyl-CoA hydratase: MycrhN_3506, MycrhN_4099, MycrhN_5293, MycrhN_5967; 3-hydroxyacyl-CoA dehydrogenase / enoyl-CoA hydratase / 3-hydroxybutyryl-CoA epimerase: MycrhN_2617.
11) (S)-3-Hydroxydodecanoyl-CoA <=> 3-Oxododecanoyl-CoA. (S)-3-Hydroxydodecanoyl-CoA + NAD+ <=> 3-Oxododecanoyl-CoA + NADH + H+ (R04741, EC 1.1.1.35). Catalysed by 3-hydroxyacyl-CoA dehydrogenase / enoyl-CoA hydratase / 3-hydroxybutyryl-CoA epimerase: MycrhN_2617.
12) 3-Oxododecanoyl-CoA <=> Decanoyl-CoA + Acetyl-CoA. Decanoyl-CoA + Acetyl-CoA <=> CoA + 3-Oxododecanoyl-CoA (R04742, EC 2.3.1.16). Catalysed by acetyl-CoA acyltransferase: MycrhN_6068, MycrhN_2269, MycrhN_2285, MycrhN_3371, MycrhN_3492, MycrhN_3593, MycrhN_3966, MycrhN_5420.
13) Decanoyl-CoA => trans-Dec-2-enoyl-CoA. Decanoyl-CoA + FAD <=> trans-Dec-2-enoyl-CoA + FADH2 (R04754, EC 1.3.3.6, 1.3.8.7, 1.3.8.8). Catalysed by acyl-CoA oxidase: MycrhN_4360; acyl-CoA dehydrogenase: MycrhN_0227, MycrhN_0238, MycrhN_1509, MycrhN_1610, MycrhN_2452, MycrhN_3334, MycrhN_3962, MycrhN_3967, MycrhN_3972, MycrhN_4016, MycrhN_4251, MycrhN_4399, MycrhN_4413, MycrhN_5149, MycrhN_5485; long-chain-acyl-CoA dehydrogenase: MycrhN_3595, MycrhN_5153.
14) trans-Dec-2-enoyl-CoA <=> (S)-Hydroxydecanoyl-CoA. (S)-Hydroxydecanoyl-CoA <=> trans-Dec-2-enoyl-CoA + H2O (R04744, EC 4.2.1.17). Catalysed by enoyl-CoA hydratase: MycrhN_3506, MycrhN_4099, MycrhN_5293, MycrhN_5967; 3-hydroxyacyl-CoA dehydrogenase / enoyl-CoA hydratase / 3-hydroxybutyryl-CoA epimerase: MycrhN_2617.
15) (S)-Hydroxydecanoyl-CoA <=> 3-Oxodecanoyl-CoA. Reaction R04743. No gene is listed for this step.
16) 3-Oxodecanoyl-CoA <=> Octanoyl-CoA + Acetyl-CoA. Octanoyl-CoA + Acetyl-CoA <=> CoA + 3-Oxodecanoyl-CoA (R03778, EC 2.3.1.16). Catalysed by acetyl-CoA acyltransferase: MycrhN_6068, MycrhN_2269, MycrhN_2285, MycrhN_3371, MycrhN_3492, MycrhN_3593, MycrhN_3966, MycrhN_5420.
17) Octanoyl-CoA => trans-Oct-2-enoyl-CoA. Octanoyl-CoA + FAD <=> trans-Oct-2-enoyl-CoA + FADH2 (R03777, EC 1.3.3.6, 1.3.8.7, 1.3.8.8). Catalysed by acyl-CoA oxidase: MycrhN_4360; acyl-CoA dehydrogenase: MycrhN_0227, MycrhN_0238, MycrhN_1509, MycrhN_1610, MycrhN_2452, MycrhN_3334, MycrhN_3962, MycrhN_3967, MycrhN_3972, MycrhN_4016, MycrhN_4251, MycrhN_4399, MycrhN_4413, MycrhN_5149, MycrhN_5485; long-chain-acyl-CoA dehydrogenase: MycrhN_3595, MycrhN_5153.
18) trans-Oct-2-enoyl-CoA <=> (S)-3-Hydroxyoctanoyl-CoA. (S)-3-Hydroxyoctanoyl-CoA <=> trans-Oct-2-enoyl-CoA + H2O (R04746, EC 4.2.1.17). Catalysed by enoyl-CoA hydratase: MycrhN_3506, MycrhN_4099, MycrhN_5293, MycrhN_5967; 3-hydroxyacyl-CoA dehydrogenase / enoyl-CoA hydratase / 3-hydroxybutyryl-CoA epimerase: MycrhN_2617.
19) (S)-3-Hydroxyoctanoyl-CoA <=> 3-Oxooctanoyl-CoA. (S)-3-Hydroxyoctanoyl-CoA + NAD+ <=> 3-Oxooctanoyl-CoA + NADH + H+ (R04745, EC 1.1.1.35). Catalysed by 3-hydroxyacyl-CoA dehydrogenase / enoyl-CoA hydratase / 3-hydroxybutyryl-CoA epimerase: MycrhN_2617.
20) 3-Oxooctanoyl-CoA <=> Hexanoyl-CoA + Acetyl-CoA. Hexanoyl-CoA + Acetyl-CoA <=> CoA + 3-Oxooctanoyl-CoA (R04747, EC 2.3.1.16). Catalysed by acetyl-CoA acyltransferase: MycrhN_6068, MycrhN_2269, MycrhN_2285, MycrhN_3371, MycrhN_3492, MycrhN_3593, MycrhN_3966, MycrhN_5420.
21) Hexanoyl-CoA => trans-Hex-2-enoyl-CoA. Hexanoyl-CoA + FAD <=> trans-Hex-2-enoyl-CoA + FADH2 (R04751, EC 1.3.3.6, 1.3.8.7, 1.3.8.8). Catalysed by acyl-CoA oxidase: MycrhN_4360; acyl-CoA dehydrogenase: MycrhN_0227, MycrhN_0238, MycrhN_1509, MycrhN_1610, MycrhN_2452, MycrhN_3334, MycrhN_3962, MycrhN_3967, MycrhN_3972, MycrhN_4016, MycrhN_4251, MycrhN_4399, MycrhN_4413, MycrhN_5149, MycrhN_5485; long-chain-acyl-CoA dehydrogenase: MycrhN_3595, MycrhN_5153.
22) trans-Hex-2-enoyl-CoA <=> (S)-Hydroxyhexanoyl-CoA. (S)-Hydroxyhexanoyl-CoA <=> trans-Hex-2-enoyl-CoA + H2O (R04749, EC 4.2.1.17). Catalysed by enoyl-CoA hydratase: MycrhN_3506, MycrhN_4099, MycrhN_5293, MycrhN_5967; 3-hydroxyacyl-CoA dehydrogenase / enoyl-CoA hydratase / 3-hydroxybutyryl-CoA epimerase: MycrhN_2617.
23) (S)-Hydroxyhexanoyl-CoA <=> 3-Oxohexanoyl-CoA. (S)-Hydroxyhexanoyl-CoA + NAD+ <=> 3-Oxohexanoyl-CoA + NADH + H+ (R04748, EC 1.1.1.35). Catalysed by 3-hydroxyacyl-CoA dehydrogenase / enoyl-CoA hydratase / 3-hydroxybutyryl-CoA epimerase: MycrhN_2617.
24) 3-Oxohexanoyl-CoA <=> Butanoyl-CoA + Acetyl-CoA. Acetyl-CoA + Butanoyl-CoA <=> CoA + 3-Oxohexanoyl-CoA (R01177, EC 2.3.1.16, 2.3.1.9). Catalysed by acetyl-CoA C-acetyltransferase: MycrhN_0943, MycrhN_1482, MycrhN_2312, MycrhN_2616, MycrhN_3024, MycrhN_3108, MycrhN_3317, MycrhN_3510, MycrhN_3850, MycrhN_4854, MycrhN_5191, MycrhN_6068, MycrhN_6080, MycrhN_2269, MycrhN_2285; acetyl-CoA acyltransferase: MycrhN_6068, MycrhN_2269, MycrhN_2285, MycrhN_3371, MycrhN_3492, MycrhN_3593, MycrhN_3966, MycrhN_5420.
25) Butanoyl-CoA => Crotonoyl-CoA. Butanoyl-CoA + FAD <=> FADH2 + Crotonoyl-CoA (R01175, EC 1.3.3.6, 1.3.8.7). Catalysed by acyl-CoA oxidase: MycrhN_4360; acyl-CoA dehydrogenase: MycrhN_0227, MycrhN_0238, MycrhN_1509, MycrhN_1610, MycrhN_2452, MycrhN_3334, MycrhN_3962, MycrhN_3967, MycrhN_3972, MycrhN_4016, MycrhN_4251, MycrhN_4399, MycrhN_4413, MycrhN_5149, MycrhN_5485.
26) Crotonoyl-CoA <=> (S)-3-Hydroxybutanoyl-CoA. (S)-3-Hydroxybutanoyl-CoA <=> Crotonoyl-CoA + H2O (R03026, EC 4.2.1.17). Catalysed by enoyl-CoA hydratase: MycrhN_3506, MycrhN_4099, MycrhN_5293, MycrhN_5967; 3-hydroxyacyl-CoA dehydrogenase / enoyl-CoA hydratase / 3-hydroxybutyryl-CoA epimerase: MycrhN_2617.
27) (S)-3-Hydroxybutanoyl-CoA <=> Acetoacetyl-CoA. (S)-3-Hydroxybutanoyl-CoA + NAD+ <=> Acetoacetyl-CoA + NADH + H+ (R01975, EC 1.1.1.35). Catalysed by 3-hydroxyacyl-CoA dehydrogenase / enoyl-CoA hydratase / 3-hydroxybutyryl-CoA epimerase: MycrhN_2617.
28) Acetoacetyl-CoA <=> Acetyl-CoA. 2 Acetyl-CoA <=> CoA + Acetoacetyl-CoA (R00238, EC 2.3.1.16, 2.3.1.9). Catalysed by acetyl-CoA C-acetyltransferase: MycrhN_0943, MycrhN_1482, MycrhN_2312, MycrhN_2616, MycrhN_3024, MycrhN_3108, MycrhN_3317, MycrhN_3510, MycrhN_3850, MycrhN_4854, MycrhN_5191, MycrhN_6068, MycrhN_6080, MycrhN_2269, MycrhN_2285; acetyl-CoA acyltransferase: MycrhN_6068, MycrhN_2269, MycrhN_2285, MycrhN_3371, MycrhN_3492, MycrhN_3593, MycrhN_3966, MycrhN_5420.

Further reactions
Hexadecanoic acid <=> Palmitoyl-CoA. ATP + Hexadecanoic acid + CoA <=> AMP + Palmitoyl-CoA + Diphosphate (R01280, EC 6.2.1.3). Catalysed by long-chain-fatty-acid---CoA ligase: MycrhN_0104, MycrhN_2618, MycrhN_3899, MycrhN_4525, MycrhN_6192.
(S)-3-Hydroxybutanoyl-CoA <=> (R)-3-Hydroxybutanoyl-CoA (R03276, EC 5.1.2.3). Catalysed by 3-hydroxyacyl-CoA dehydrogenase / enoyl-CoA hydratase / 3-hydroxybutyryl-CoA epimerase: MycrhN_2617.
Acyl-carrier protein + Long-chain fatty acid <=> Long-chain acyl-[acyl-carrier protein]. ATP + Long-chain fatty acid + Acyl-carrier protein <=> AMP + Diphosphate + Long-chain acyl-[acyl-carrier protein] (R01406, EC 6.2.1.20). Catalysed by long-chain-fatty-acid--[acyl-carrier-protein] ligase: MycrhN_6153.
Primary alcohol <=> Aldehyde. Primary alcohol + NAD+ <=> Aldehyde + NADH + H+ (R00623, EC 1.1.1.1). Catalysed by S-(hydroxymethyl)glutathione dehydrogenase / alcohol dehydrogenase: MycrhN_2407; alcohol dehydrogenase, propanol-preferring: MycrhN_4847.
Aldehyde <=> Fatty acid. Aldehyde + NAD+ + H2O <=> Fatty acid + NADH + H+ (R00631, EC 1.2.1.3). Catalysed by aldehyde dehydrogenase (NAD+): MycrhN_0082, MycrhN_1143, MycrhN_1503, MycrhN_1617, MycrhN_2414, MycrhN_2723, MycrhN_3138, MycrhN_4029, MycrhN_4762, MycrhN_5764, MycrhN_5826, MycrhN_6162, MycrhN_6218, MycrhN_6261.
Fatty acid => omega-Hydroxy fatty acid. Fatty acid + Oxygen + 2 Reduced rubredoxin + 2 H+ <=> omega-Hydroxy fatty acid + 2 Oxidized rubredoxin + H2O (R01347, EC 1.14.15.3). Catalysed by alkane 1-monooxygenase: MycrhN_0412.
Fatty acid => alpha-Hydroxy fatty acid. [Reduced NADPH---hemoprotein reductase] + Fatty acid + Oxygen <=> alpha-Hydroxy fatty acid + [Oxidized NADPH---hemoprotein reductase] + H2O (R04121, EC 1.14.14.1). Catalysed by cytochrome P450 / NADPH-cytochrome P450 reductase: MycrhN_0071.
Oxidized rubredoxin => Reduced rubredoxin. 2 Reduced rubredoxin + NAD+ + H+ <=> 2 Oxidized rubredoxin + NADH (R02000, EC 1.18.1.3). Catalysed by 3-phenylpropionate/trans-cinnamate dioxygenase ferredoxin reductase component: MycrhN_0184, MycrhN_0797, MycrhN_3132, MycrhN_4857, MycrhN_5186.
Reduced rubredoxin + Alkane => Primary alcohol + Oxidized rubredoxin. Alkane + 2 Reduced rubredoxin + Oxygen + 2 H+ <=> 2 Oxidized rubredoxin + Primary alcohol + H2O (R02281, EC 1.14.15.3). Catalysed by alkane 1-monooxygenase: MycrhN_0412.

This pathway is Fatty acid degradation - Mycolicibacterium rhodesiae.
KEGG pathway mrh00071
Class: Metabolism > Lipid metabolism

Modules complete in this genome
beta-Oxidation, acyl-CoA synthesis (M00086)
beta-Oxidation (M00087)
